GAL
Organism: Ovis aries
Protein name: Galanin

Receptors in cell-cell communication lists:
GALR1: listed by ConnectomeDB2025; inferred from the human pair; PMID 11481429, 11600206, 24517231, 7524088, 8617199, 9168941, 9722565, 9808667
GALR2: listed by ConnectomeDB2025; inferred from the human pair; PMID 11600206, 24517231, 9480833, 9685625, 9722565, 9832121
GALR3: listed by ConnectomeDB2025; inferred from the human pair; PMID 9722565, 9832121